# Styrene degradation - Comamonas endophytica
KEGG pathway cenp00643
Organism: Comamonas endophytica (Prokaryotes > Bacteria > Betaproteobacteria > Comamonas)
Genes are placed on KEGG's reference pathway by orthology. The organism may not use every step.
Class: Metabolism > Xenobiotics biodegradation and metabolism

[Reactions]
- 4-Maleylacetoacetate <=> 4-Fumarylacetoacetate (R03181, EC 5.2.1.2). Catalysed by maleylacetoacetate isomerase: maiA (M9799_16600).
- 4-Fumarylacetoacetate => Fumarate + Acetoacetate. Acetoacetate + Fumarate <=> 4-Fumarylacetoacetate + H2O (R01364, EC 3.7.1.2). Catalysed by fumarylacetoacetate (FAA) hydrolase: M9799_09820.
